One subsystem of AGORA2 Actinomyces sp HPA0247, a genome-scale metabolic model of Actinomyces sp HPA0247, version 2.01: 4 reactions and 10 genes.

- Acetoacetate + ATP + CoA -> Acetoacetyl-CoA + AMP + Diphosphate in the cytosol. Acetoacetyl Coenzyme A:Acetate Coa-Transferase (EC 6.2.1.16), encoded by unknown gene and (HMPREF1478_RS05245 or HMPREF1478_RS08205 or HMPREF1478_RS08730 or HMPREF1478_RS08735 or HMPREF1478_RS09785 or HMPREF1478_RS06180).
- 2-Oxobutanoate + CoA -> Formate + Propanoyl-CoA in the cytosol. 2-Oxobutanoate formate lyase (EC 2.3.1.54), encoded by HMPREF1478_RS05965 or HMPREF1478_RS05970.
- phosphate + Propanoyl-CoA -> CoA + Propanoyl phosphate in the cytosol. Phosphate acetyltransferase (EC 2.3.1.8), encoded by HMPREF1478_RS01075.
- ADP + Propanoyl phosphate <-> ATP + Propionate in the cytosol. Propionate kinase (EC 2.7.2.1), encoded by HMPREF1478_RS01080.

Genes: HMPREF1478_RS05245, HMPREF1478_RS08205, HMPREF1478_RS08730, HMPREF1478_RS08735, HMPREF1478_RS09785, HMPREF1478_RS06180, HMPREF1478_RS05965, HMPREF1478_RS05970, HMPREF1478_RS01080, HMPREF1478_RS01075

Subsystem: Propanoate metabolism